Organism: Thamnophis sirtalis. Proteins placed by automatic annotation (unreviewed entries).

Member: deoxyhypusine monooxygenase (EC 1.14.99.29). Genes: DOHH (A0A6I9XCA2)
  [eIF5A protein]-deoxyhypusine + AH2 + O2 = [eIF5A protein]-hypusine + A + H2O [RHEA:14101]

Pathway: eIF5A hypusination (protein modification) in Thamnophis sirtalis.
